Organism: Arcobacter acticola. Proteins placed by automatic annotation (unreviewed entries).

Other members. Genes: psd (AACT_2815, A0A6M8EMU9)

Pathway: phosphatidylethanolamine biosynthesis (phospholipid metabolism) in Arcobacter acticola.
